Pathway: Folate biosynthesis - Mesorhizobium japonicum MAFF 303099
KEGG pathway mlo00790
Organism: Mesorhizobium japonicum MAFF 303099 (Prokaryotes > Bacteria > Alphaproteobacteria > Mesorhizobium)
Derived from the reference map by orthology, which does not show that the pathway is active here.
Class: Metabolism > Metabolism of cofactors and vitamins

Tetrahydrofolate biosynthesis, GTP => THF (module M00126, complete in this genome)
(1) GTP => Formamidopyrimidine nucleoside triphosphate. GTP + H2O <=> Formamidopyrimidine nucleoside triphosphate (R00428, EC 3.5.4.16). Catalysed by GTP cyclohydrolase IA: mlr0922.
(2) Formamidopyrimidine nucleoside triphosphate => 2,5-Diaminopyrimidine nucleoside triphosphate. Formamidopyrimidine nucleoside triphosphate + H2O <=> 2,5-Diaminopyrimidine nucleoside triphosphate + Formate (R05046, EC 3.5.4.16). Catalysed by GTP cyclohydrolase IA: mlr0922.
(3) 2,5-Diaminopyrimidine nucleoside triphosphate <=> 2,5-Diamino-6-(5'-triphosphoryl-3',4'-trihydroxy-2'-oxopentyl)-amino-4-oxopyrimidine (R05048, EC 3.5.4.16). Catalysed by GTP cyclohydrolase IA: mlr0922.
(4) 2,5-Diamino-6-(5'-triphosphoryl-3',4'-trihydroxy-2'-oxopentyl)-amino-4-oxopyrimidine => 7,8-Dihydroneopterin 3'-triphosphate. 7,8-Dihydroneopterin 3'-triphosphate + H2O <=> 2,5-Diamino-6-(5'-triphosphoryl-3',4'-trihydroxy-2'-oxopentyl)-amino-4-oxopyrimidine (R04639, EC 3.5.4.16). Catalysed by GTP cyclohydrolase IA: mlr0922.
(5) 7,8-Dihydroneopterin 3'-triphosphate => Dihydroneopterin phosphate. Reaction R04638. No gene is listed for this step.
(6) Dihydroneopterin phosphate => 7,8-Dihydroneopterin. Reaction R04621. No gene is listed for this step.
- Alternative to steps 5-6: 7,8-Dihydroneopterin 3'-triphosphate => 7,8-Dihydroneopterin. 7,8-Dihydroneopterin 3'-triphosphate + 3 H2O <=> 7,8-Dihydroneopterin + 3 Orthophosphate (R04620, EC 3.1.3.1). Catalysed by alkaline phosphatase D: mll4115.
(7) 7,8-Dihydroneopterin => 6-(Hydroxymethyl)-7,8-dihydropterin. 7,8-Dihydroneopterin <=> Glycolaldehyde + 6-(Hydroxymethyl)-7,8-dihydropterin (R03504, EC 4.1.2.25). Catalysed by 7,8-dihydroneopterin aldolase/epimerase/oxygenase: mll0787.
(8) 6-(Hydroxymethyl)-7,8-dihydropterin => 6-Hydroxymethyl-7,8-dihydropterin diphosphate. ATP + 6-(Hydroxymethyl)-7,8-dihydropterin <=> AMP + 6-Hydroxymethyl-7,8-dihydropterin diphosphate (R03503, EC 2.7.6.3). Catalysed by 2-amino-4-hydroxy-6-hydroxymethyldihydropteridine diphosphokinase: mll0786.
(9) From the product of step 7: 6-(Hydroxymethyl)-7,8-dihydropterin => Dihydropteroate. 6-(Hydroxymethyl)-7,8-dihydropterin + 4-Aminobenzoate <=> Dihydropteroate + H2O (R03066, EC 2.5.1.15). Catalysed by dihydropteroate synthase: mll0788.
(10) From the product of step 8: 6-Hydroxymethyl-7,8-dihydropterin diphosphate => Dihydropteroate. 6-Hydroxymethyl-7,8-dihydropterin diphosphate + 4-Aminobenzoate <=> Diphosphate + Dihydropteroate (R03067, EC 2.5.1.15). Catalysed by dihydropteroate synthase: mll0788.
(11) Dihydropteroate => Dihydrofolate. ATP + Dihydropteroate + L-Glutamate <=> ADP + Orthophosphate + Dihydrofolate (R02237, EC 6.3.2.12, 6.3.2.17). Catalysed by dihydrofolate synthase / folylpolyglutamate synthase: folylpolyglutamate synthase (mlr5076).
(12) Dihydrofolate <=> Tetrahydrofolate. Tetrahydrofolate + NAD+ <=> Dihydrofolate + NADH + H+ (R00936, EC 1.5.1.3). Catalysed by dihydrofolate reductase: mll1457. Alternatively: Tetrahydrofolate + NADP+ <=> Dihydrofolate + NADPH + H+ (R00939, EC 1.5.1.3). Catalysed by dihydrofolate reductase: mll1457.

PreQ1 biosynthesis, GTP => 7-Aminomethyl-7-deazaguanine (module M00988, complete in this genome)
(1) GTP => Formamidopyrimidine nucleoside triphosphate. Reaction R00428 (mlr0922), as in step 1 of module M00126.
(2) Formamidopyrimidine nucleoside triphosphate => 2,5-Diaminopyrimidine nucleoside triphosphate. Reaction R05046 (mlr0922), as in step 2 of module M00126.
(3) 2,5-Diaminopyrimidine nucleoside triphosphate => 2,5-Diamino-6-(5'-triphosphoryl-3',4'-trihydroxy-2'-oxopentyl)-amino-4-oxopyrimidine. Reaction R05048 (mlr0922), as in step 3 of module M00126.
(4) 2,5-Diamino-6-(5'-triphosphoryl-3',4'-trihydroxy-2'-oxopentyl)-amino-4-oxopyrimidine => 7,8-Dihydroneopterin 3'-triphosphate. Reaction R04639 (mlr0922), as in step 4 of module M00126.
(5) 7,8-Dihydroneopterin 3'-triphosphate => 6-Carboxy-5,6,7,8-tetrahydropterin. 7,8-Dihydroneopterin 3'-triphosphate + H2O <=> 6-Carboxy-5,6,7,8-tetrahydropterin + Acetaldehyde + Triphosphate (R09959, EC 4.1.2.50). Catalysed by 6-pyruvoyltetrahydropterin/6-carboxytetrahydropterin synthase: mll5797, mll8751.
(6) 6-Carboxy-5,6,7,8-tetrahydropterin => 7-Carboxy-7-carbaguanine. 6-Carboxy-5,6,7,8-tetrahydropterin <=> 7-Carboxy-7-carbaguanine + Ammonia (R10002, EC 4.3.99.3). Catalysed by 7-carboxy-7-deazaguanine synthase: mll5796, msl8680.
(7) 7-Carboxy-7-carbaguanine => 7-Cyano-7-carbaguanine. 2 ATP + Ammonia + 7-Carboxy-7-carbaguanine <=> 2 AMP + 2 Diphosphate + 7-Cyano-7-carbaguanine (R09978, EC 6.3.4.20). Catalysed by 7-cyano-7-deazaguanine synthase: succinoglycan biosynthesis regulator (mll5798), mll5936, mll6423.
(8) 7-Cyano-7-carbaguanine => 7-Aminomethyl-7-carbaguanine. 7-Aminomethyl-7-carbaguanine + 2 NADP+ <=> 7-Cyano-7-carbaguanine + 2 NADPH + 2 H+ (R07605, EC 1.7.1.13). Catalysed by 7-cyano-7-deazaguanine reductase: mll8291.

Molybdenum cofactor biosynthesis, GTP => molybdenum cofactor (module M00880, complete in this genome)
(1) GTP => (8S)-3',8-Cyclo-7,8-dihydroguanosine 5'-triphosphate. GTP + S-Adenosyl-L-methionine + Reduced acceptor <=> (8S)-3',8-Cyclo-7,8-dihydroguanosine 5'-triphosphate + 5'-Deoxyadenosine + L-Methionine + Acceptor (R09394, EC 4.1.99.22). Catalysed by GTP 3',8-cyclase: mlr0541.
(2) (8S)-3',8-Cyclo-7,8-dihydroguanosine 5'-triphosphate => Precursor Z. (8S)-3',8-Cyclo-7,8-dihydroguanosine 5'-triphosphate + H2O <=> Precursor Z + Diphosphate (R11372, EC 4.6.1.17). Catalysed by cyclic pyranopterin monophosphate synthase: mlr0616.
(3) Precursor Z => Molybdopterin. Precursor Z + 2 Thiocarboxy-[sulfur-carrier protein] <=> Molybdopterin + 2 Sulfur-carrier protein (R09395, EC 2.8.1.12). Catalysed by molybdopterin synthase catalytic subunit: mlr7915.
(4) Molybdopterin => Adenylated molybdopterin. ATP + Molybdopterin <=> Diphosphate + Adenylated molybdopterin (R09726, EC 2.7.7.75). Catalysed by molybdopterin adenylyltransferase: mll7421.
(5) Adenylated molybdopterin => Molybdoenzyme molybdenum cofactor. Adenylated molybdopterin + Molybdate <=> Molybdoenzyme molybdenum cofactor + AMP + H2O (R09735, EC 2.10.1.1). Catalysed by molybdopterin molybdotransferase: mlr0617.

Further reactions
- GTP => 2,5-Diamino-6-(5-phospho-D-ribosylamino)pyrimidin-4(3H)-one. GTP + 4 H2O <=> Formate + 2,5-Diamino-6-(5-phospho-D-ribosylamino)pyrimidin-4(3H)-one + 2 Orthophosphate (R00425, EC 3.5.4.25). Catalysed by 3,4-dihydroxy 2-butanone 4-phosphate synthase / GTP cyclohydrolase II: mlr7463.
- 7,8-Dihydroneopterin 3'-triphosphate => 6-Pyruvoyltetrahydropterin. 7,8-Dihydroneopterin 3'-triphosphate <=> 6-Pyruvoyltetrahydropterin + Triphosphate (R04286, EC 4.2.3.12). Catalysed by 6-pyruvoyltetrahydropterin/6-carboxytetrahydropterin synthase: mll5797, mll8751.
- 7,8-Dihydroneopterin => 7,8-Dihydroxanthopterin. 7,8-Dihydroneopterin + Oxygen <=> 7,8-Dihydroxanthopterin + Formate + Glycolaldehyde (R11037, EC 1.13.11.81). Catalysed by 7,8-dihydroneopterin aldolase/epimerase/oxygenase: mll0787.
- 7,8-Dihydroneopterin <=> 7,8-Dihydromonapterin (R11073, EC 5.1.99.8). Catalysed by 7,8-dihydroneopterin aldolase/epimerase/oxygenase: mll0787.
- Dihydrofolate <=> Folate. Dihydrofolate + NAD+ <=> Folate + NADH + H+ (R02235, EC 1.5.1.3). Catalysed by dihydrofolate reductase: mll1457.
- Folate => Tetrahydrofolate. Tetrahydrofolate + 2 NAD+ <=> Folate + 2 NADH + 2 H+ (R00937, EC 1.5.1.3). Catalysed by dihydrofolate reductase: mll1457.
- Tetrahydrofolate <=> THF-L-glutamate. ATP + Tetrahydrofolate + L-Glutamate <=> ADP + Orthophosphate + THF-L-glutamate (R00942, EC 6.3.2.17). Catalysed by dihydrofolate synthase / folylpolyglutamate synthase: folylpolyglutamate synthase.
- Folate => Tetrahydrofolate. Tetrahydrofolate + 2 NADP+ <=> Folate + 2 NADPH + 2 H+ (R00940, EC 1.5.1.3). Catalysed by dihydrofolate reductase: mll1457.
- Dihydrofolate <=> Folate. Dihydrofolate + NADP+ <=> Folate + NADPH + H+ (R02236, EC 1.5.1.3). Catalysed by dihydrofolate reductase: mll1457.
- Tetrahydrobiopterin => 4a-Hydroxytetrahydrobiopterin. L-Phenylalanine + Tetrahydrobiopterin + Oxygen <=> L-Tyrosine + 4a-Hydroxytetrahydrobiopterin (R07211, EC 1.14.16.1). Catalysed by phenylalanine-4-hydroxylase: mlr4831.
- 4a-Hydroxytetrahydrobiopterin => Dihydrobiopterin. 4a-Hydroxytetrahydrobiopterin <=> Dihydrobiopterin + H2O (R04734, EC 4.2.1.96). Catalysed by 4a-hydroxytetrahydrobiopterin dehydratase: mlr4350.
- 7,8-Dihydrobiopterin => Tetrahydrobiopterin. Tetrahydrobiopterin + NADP+ <=> 7,8-Dihydrobiopterin + NADPH + H+ (R11765, EC 1.5.1.3). Catalysed by dihydrofolate reductase: mll1457.
- Molybdoenzyme molybdenum cofactor => Guanylyl molybdenum cofactor. Molybdoenzyme molybdenum cofactor + GTP <=> Guanylyl molybdenum cofactor + Diphosphate (R11581, EC 2.7.7.77). Catalysed by molybdenum cofactor guanylyltransferase: mlr0547.
- Chorismate => 4-Amino-4-deoxychorismate. Chorismate + L-Glutamine <=> 4-Amino-4-deoxychorismate + L-Glutamate (R01716, EC 2.6.1.85). Catalysed by para-aminobenzoate synthetase component I: mlr3005.
- 4-Amino-4-deoxychorismate => 4-Aminobenzoate. 4-Amino-4-deoxychorismate <=> 4-Aminobenzoate + Pyruvate (R05553, EC 4.1.3.38). Catalysed by 4-amino-4-deoxychorismate lyase: mlr3007.
- THF-polyglutamate <=> THF-polyglutamate. ATP + THF-polyglutamate(n) + L-Glutamate <=> ADP + Orthophosphate + THF-polyglutamate(n+1) (R04241, EC 6.3.2.17). Catalysed by dihydrofolate synthase / folylpolyglutamate synthase: folylpolyglutamate synthase.

Modules complete in this genome
- Tetrahydrofolate biosynthesis, GTP => THF (M00126)
- Molybdenum cofactor biosynthesis, GTP => molybdenum cofactor (M00880)
- PreQ1 biosynthesis, GTP => 7-Aminomethyl-7-deazaguanine (M00988)
